Pathway: Carbon fixation pathways in prokaryotes - Cohnella herbarum
KEGG pathway cheb00720
Organism: Cohnella herbarum (Prokaryotes > Bacteria > Bacilli > Cohnella)
Genes are placed on KEGG's reference pathway by orthology. The organism may not use every step.
Class: Metabolism > Energy metabolism

Carbon fixation is an important pathway for autotrophs living in various environments. Plants and cyanobacteria fix CO2 as organic compounds using solar energy mainly by the reductive pentose phosphate cycle (also called Calvin cycle, Calvin-Benson cycle, or Calvin-Benson-Bassham cycle). There are, at least, five additional carbon fixation pathways known to exist in autotrophic bacteria and archaea, which differ in reducing compounds, energy source, and oxygen sensitivity of enzymes. (i) The reductive citric acid cycle (Arnon-Buchanan cycle) is found in microaerophiles and anaerobes, such as green sulfur bacteria. In one complete turn of this cycle, four molecules of CO2 are fixed by the enzymes that are sensitive to oxygen, resulting in the production of one molecule of oxaloacetate, which is itself an intermediate of the cycle. (ii) The reductive acetyl-CoA pathway (Wood-Ljungdahl pathway) is found in strictly anaerobic bacteria and archaea (Proteobacteria, Planctomycetes, Spirochaetes, and Euryarchaeota), some of which are methane-forming. A bifunctional enzyme, carbon monoxide dehydrogenase/acetyl-CoA synthase, catalyzes the reactions from CO2 to CO and from CO2 to a methyl group, and then to generate acetyl-CoA. (iii) The 3-hydroxypropionate bicycle is found in some green non-sulphur bacteria of the family Chloroflexaceae. In one complete turn of this bicycle, three molecules of bicarbonate are converted into one molecule of pyruvate. In addition, this bicycle provides the secondary benefit of useful intermediates for biosynthesis: acetyl-CoA, glyoxylate, and succinyl-CoA. (iv) The hydroxypropionate-hydroxybutyrate cycle is found in aerobic Crenarchaeota, Acidianus, Metallosphaera, and Sulfolobales. Some of the intermediates and the carboxylation reactions are the same as in the 3-hydroxypropionate bicycle. One complete turn of this cycle generates two molecules of acetyl-CoA, one of which is reutilized in the the cycle and the other is removed for cell material biosynthesis. (v) The dicarboxylate-hydroxybutyrate cycle was named after its intermediates: succinate (a kind of dicarboxylate) and hydroxybutyrate. This cycle has been found only in Ignicoccus hospitals, a strictly anaerobic hyperthermophilic archaea. Recent genome study suggests that this cycle may exist in Desulfurococcales (to which Ignicoccus belongs) and Thermoproteales (a taxon close to the origin of archaea). The first half of the cycle, from acetyl-CoA to succinate-CoA, corresponds to the reductive citric acid cycle and the latter half of the cycle, from succinate-CoA to two molecules of acetyl-CoA, corresponds to the hydroxypropionate-hydroxybutyrate cycle.

Phosphate acetyltransferase-acetate kinase pathway, acetyl-CoA => acetate (module M00579, complete in this genome)
1) Acetyl-CoA <=> Acetyl phosphate. Acetyl-CoA + Orthophosphate <=> CoA + Acetyl phosphate (R00230, EC 2.3.1.8). Catalysed by putative phosphotransacetylase: HH215_09010.
2) Acetyl phosphate <=> Acetate. ATP + Acetate <=> ADP + Acetyl phosphate (R00315, EC 2.7.2.1). Catalysed by acetate kinase: HH215_04200.

Reductive citrate cycle (Arnon-Buchanan cycle) (module M00173, partly present)
1) Acetyl-CoA => Pyruvate. 2 Reduced ferredoxin + Acetyl-CoA + CO2 + 2 H+ <=> 2 Oxidized ferredoxin + Pyruvate + CoA (R01196, EC 1.2.7.1, 1.2.7.11). Catalysed by pyruvate ferredoxin oxidoreductase alpha subunit: HH215_04865; pyruvate ferredoxin oxidoreductase gamma subunit: HH215_04860; 2-oxoglutarate/2-oxoacid ferredoxin oxidoreductase subunit alpha: HH215_09020; 2-oxoglutarate/2-oxoacid ferredoxin oxidoreductase subunit beta: HH215_09015.
2) Pyruvate => Phosphoenolpyruvate. ATP + Pyruvate + Orthophosphate <=> AMP + Phosphoenolpyruvate + Diphosphate (R00206, EC 2.7.9.1). Catalysed by pyruvate, orthophosphate dikinase: HH215_33660.
3) Phosphoenolpyruvate => Oxaloacetate. Orthophosphate + Oxaloacetate <=> H2O + Phosphoenolpyruvate + CO2 (R00345, EC 4.1.1.31). Catalysed by phosphoenolpyruvate carboxylase: ppc (HH215_18905).
4) Oxaloacetate => (S)-Malate. (S)-Malate + NAD+ <=> Oxaloacetate + NADH + H+ (R00342, EC 1.1.1.37). Catalysed by malate dehydrogenase: mdh (HH215_12710).
5) (S)-Malate <=> Fumarate. (S)-Malate <=> Fumarate + H2O (R01082, EC 4.2.1.2). Catalysed by fumarate hydratase, class I: HH215_12680; fumarate hydratase, class II: fumC (HH215_05400).
6) Fumarate <=> Succinate. Quinone + Succinate <=> Hydroquinone + Fumarate (R02164, EC 1.3.5.1). Catalysed by succinate dehydrogenase flavoprotein subunit: sdhA (HH215_13605); succinate dehydrogenase iron-sulfur subunit: sdhB (HH215_13600); succinate dehydrogenase cytochrome b subunit: HH215_13610.
7) Succinate => Succinyl-CoA. ATP + Succinate + CoA <=> ADP + Orthophosphate + Succinyl-CoA (R00405, EC 6.2.1.5). Catalysed by succinyl-CoA synthetase alpha subunit: sucD (HH215_09505); succinyl-CoA synthetase beta subunit: sucC (HH215_09510).
8) Succinyl-CoA => 2-Oxoglutarate. 2 Reduced ferredoxin + Succinyl-CoA + CO2 + 2 H+ <=> 2 Oxidized ferredoxin + 2-Oxoglutarate + CoA (R01197, EC 1.2.7.11, 1.2.7.3). Catalysed by 2-oxoglutarate/2-oxoacid ferredoxin oxidoreductase subunit alpha: HH215_09020; 2-oxoglutarate/2-oxoacid ferredoxin oxidoreductase subunit beta: HH215_09015.
9) 2-Oxoglutarate => Isocitrate. Isocitrate + NADP+ <=> 2-Oxoglutarate + CO2 + NADPH + H+ (R00267, EC 1.1.1.42). Catalysed by isocitrate dehydrogenase: icd (HH215_12715).
10) Isocitrate => cis-Aconitate. Isocitrate <=> cis-Aconitate + H2O (R01900, EC 4.2.1.3). Catalysed by aconitate hydratase A / 2-methylisocitrate dehydratase: acnA (HH215_17455).
11) cis-Aconitate => Citrate. Citrate <=> cis-Aconitate + H2O (R01325, EC 4.2.1.3). Catalysed by aconitate hydratase A / 2-methylisocitrate dehydratase: acnA.
12) Citrate => (3S)-Citryl-CoA. Reaction R01322. No gene is listed for this step.
13) (3S)-Citryl-CoA => Oxaloacetate + Acetyl-CoA. Reaction R00354. No gene is listed for this step.

Further reactions
* Acetyl-CoA => Malonyl-CoA. ATP + Acetyl-CoA + HCO3- <=> ADP + Orthophosphate + Malonyl-CoA (R00742, EC 6.4.1.2). Catalysed by acetyl-CoA carboxylase, biotin carboxylase subunit: accC (HH215_03250); acetyl-CoA carboxylase carboxyl transferase subunit alpha: HH215_12750; acetyl-CoA carboxylase carboxyl transferase subunit beta: HH215_12755; acetyl-CoA carboxylase biotin carboxyl carrier protein: accB (HH215_03245).
* 3-Hydroxypropionyl-CoA => Propenoyl-CoA. 3-Hydroxypropionyl-CoA <=> Propenoyl-CoA + H2O (R03045, EC 4.2.1.116). Catalysed by 3-hydroxypropionyl-coenzyme A dehydratase: HH215_01750.
* Acetoacetyl-CoA => Acetyl-CoA. 2 Acetyl-CoA <=> CoA + Acetoacetyl-CoA (R00238, EC 2.3.1.9). Catalysed by acetyl-CoA C-acetyltransferase: HH215_06150.
* 10-Formyltetrahydrofolate => 5,10-Methenyltetrahydrofolate. 5,10-Methenyltetrahydrofolate + H2O <=> 10-Formyltetrahydrofolate + H+ (R01655, EC 3.5.4.9). Catalysed by methylenetetrahydrofolate dehydrogenase (NADP+) / methenyltetrahydrofolate cyclohydrolase: folD (HH215_03275), HH215_25170.
* 5,10-Methenyltetrahydrofolate => 5,10-Methylenetetrahydrofolate. 5,10-Methylenetetrahydrofolate + NADP+ <=> 5,10-Methenyltetrahydrofolate + NADPH (R01220, EC 1.5.1.5). Catalysed by methylenetetrahydrofolate dehydrogenase (NADP+) / methenyltetrahydrofolate cyclohydrolase: folD, HH215_25170.
* Acetate => Acetyl-CoA. ATP + Acetate + CoA <=> AMP + Diphosphate + Acetyl-CoA (R00235, EC 6.2.1.1). Catalysed by acetyl-CoA synthetase: acsA (HH215_10160).

Modules complete in this genome
* Phosphate acetyltransferase-acetate kinase pathway, acetyl-CoA => acetate (M00579)
